Selenocysteinyl-tRNA(Sec) biosynthesis in Caenispirillum bisanense

Class: Aminoacyl-tRNA biosynthesis. Proteins placed by automatic annotation (unreviewed entries).

Sub-pathway: L-seryl-tRNA(Sec) from L-serine and tRNA(Sec)
Step 1 of 1: serine--tRNA ligase (EC 6.1.1.11). Genes: serS (SAMN05421508_11624, A0A286H008)
  tRNA(Ser) + L-serine + ATP = L-seryl-tRNA(Ser) + AMP + diphosphate + H(+) [RHEA:12292]
  tRNA(Sec) + L-serine + ATP = L-seryl-tRNA(Sec) + AMP + diphosphate + H(+) [RHEA:42580]
